Organism: Tarenaya hassleriana
Source: MapMan bin assignment (PLAZA 5.0)

Genes assigned to this bin (1):
- THA.LOC104806297

MapMan bin: Protein homeostasis > protein quality control > smallHsp holdase chaperone activities > class-C-V protein
Identifier: 19.1.8.5
Parent bin: Protein homeostasis > protein quality control > smallHsp holdase chaperone activities
